5-phospho-alpha-D-ribose 1-diphosphate biosynthesis in Halarchaeum nitratireducens

Class: Metabolic intermediate biosynthesis. Proteins placed by automatic annotation (unreviewed entries).

Sub-pathway: 5-phospho-alpha-D-ribose 1-diphosphate from D-ribose 5-phosphate (route I)
Step 1 of 1: ribose-phosphate diphosphokinase (EC 2.7.6.1). Genes: prs (GCM10009021_10340, A0A830GA65)
  D-ribose 5-phosphate + ATP = 5-phospho-alpha-D-ribose 1-diphosphate + AMP + H(+) [RHEA:15609]
